EMBL GEMs Halarsenatibacter silvermanii SLAS 1: Amino acids and related molecules
Organism: Halarsenatibacter silvermanii SLAS 1
14 reactions and 13 genes.
The model file names no subsystems; reactions are grouped by the subsystem or pathway that their identifiers have in BiGG, VMH, KEGG or MetaCyc, so a group may be only a fragment of its pathway.

1. D alanyl aminopeptidase, EC 3.4.13.22
   D-Alanyl-D-alanine + H2O -> 2 D-Alanine  (extracellular space)
   Genes: WP_089758160.1

2. Dihydroxy acid dehydratase  2 3 dihydroxy 3 methylpentanoate
   (R)-2,3-Dihydroxy-3-methylpentanoate -> H2O + R 2 Oxo 3 methylpentanoate  (cytosol)
   Genes: WP_089757666.1

3. Isoleucine dehydrogenase, EC 1.4.1.20, 1.4.1.9
   H2O + L-Isoleucine + NAD+ <-> H+ + NADH + Ammonium + R 2 Oxo 3 methylpentanoate  (cytosol)
   Genes: WP_089760525.1

4. Imidazole glycerol 3 phosphate synthase, EC 2.4.2.-, 4.1.3.-, 4.3.2.
   L-Glutamine + 5-[(5-phospho-1-deoxyribulos-1-ylamino)methylideneamino]-1-(5-phosphoribosyl)imidazole-4-carboxamide -> 5-Amino-1-(5-Phospho-D-ribosyl)imidazole-4-carboxamide + D-erythro-1-(Imidazol-4-yl)glycerol 3-phosphate + L-Glutamate + 2 H+  (cytosol)
   Genes: WP_089760030.1

5. Histidinol phosphate transaminase, EC 2.6.1.9
   L-Glutamate + 3-(Imidazol-4-yl)-2-oxopropyl phosphate -> 2-Oxoglutarate + H+ + L-Histidinol phosphate  (cytosol)
   Genes: WP_089760026.1 or WP_089760467.1

6. Ornithine transacetylase, EC 2.3.1.35
   N2-Acetyl-L-ornithine + L-Glutamate <-> N-Acetyl-L-glutamate + L Ornithine  (cytosol)
   Genes: WP_089758402.1

7. Ornithine carbamoyltransferase, EC 2.1.3.3
   Carbamoyl phosphate + L Ornithine <-> L-Citrulline + H+ + Phosphate  (cytosol)
   Genes: WP_089758062.1

8. Imidazolonepropionase, EC 3.5.2, 3.5.2.7
   H2O + 4-Imidazolone-5-propanoate -> N-Formimidoyl-L-glutamate  (cytosol)
   Genes: WP_089761417.1

9. Phosphoribosyl AMP cyclohydrolase, EC 3.5.4.19
   H+ + H2O + 1-(5-Phosphoribosyl)-AMP -> 1-(5-Phosphoribosyl)-5-[(5-phosphoribosylamino)methylideneamino]imidazole-4-carboxamide  (cytosol)
   Genes: WP_089760135.1

10. O succinylhomoserine lyase  methanethiol, EC 4.2.99.9
   O-Succinyl-L-homoserine + Methanethiol -> H+ + L-Methionine + Succinate  (cytosol)

11. L methionine R oxide  H2O2
   Hydrogen peroxide + L-Methionine -> H2O + L methionine R oxide  (cytosol)
   Genes: WP_089761947.1

12. L methionine R oxide reductase  trdrd
   Reduced thioredoxin + L methionine R oxide -> H2O + L-Methionine + Oxidized thioredoxin  (cytosol)
   Genes: WP_089761947.1

13. Tryptophanase  L cysteine, EC 4.4.1.1, 4.4.1.28, 4.4.1.8
   L-Cysteine + H2O -> H+ + Hydrogen sulfide + Ammonium + Pyruvate  (cytosol)
   Genes: WP_089759854.1

14. 2 keto 4 methylthiobutyrate transamination
   L-Aspartate + 2-keto-4-methylthiobutyrate -> L-Methionine + Oxaloacetate  (cytosol)
   Genes: WP_089760315.1